Tryptophan metabolism - Spiribacter salinus
KEGG pathway ssal00380
Organism: Spiribacter salinus (Prokaryotes > Bacteria > other Gammaproteobacteria > Spiribacter)
Projected from a reference pathway through KEGG orthologs, so not all of it need apply to this organism.
Class: Metabolism > Amino acid metabolism

[Reactions]
3-Hydroxyanthranilate => Cinnavalininate. 2 3-Hydroxyanthranilate + 4 Oxygen <=> Cinnavalininate + 2 Superoxide + 2 Hydrogen peroxide + 2 H+ (R02670, EC 1.11.1.21). Catalysed by catalase-peroxidase: SPISAL_05305.
Indole-3-acetaldehyde => Indole-3-acetate. Indole-3-acetaldehyde + NAD+ + H2O <=> Indole-3-acetate + NADH + H+ (R02678, EC 1.2.1.3). Catalysed by aldehyde dehydrogenase (NAD+): SPISAL_05365.
3-Hydroxykynurenamine => 4,8-Dihydroxyquinoline. 3-Hydroxykynurenamine + Oxygen <=> 4,8-Dihydroxyquinoline + Ammonia + Hydrogen peroxide (R04907, EC 1.4.3.4). Catalysed by monoamine oxidase: SPISAL_05160.
2-Oxoadipate => Glutaryl-CoA. 2-Oxoadipate + CoA + NAD+ <=> Glutaryl-CoA + CO2 + NADH + H+ (R01933, EC 1.2.1.-). Catalysed by dihydrolipoyl dehydrogenase: SPISAL_00385, SPISAL_00205; 2-oxoglutarate dehydrogenase E2 component (dihydrolipoamide succinyltransferase): SPISAL_00380.
Acetoacetyl-CoA => Acetyl-CoA. 2 Acetyl-CoA <=> CoA + Acetoacetyl-CoA (R00238, EC 2.3.1.9). Catalysed by acetyl-CoA C-acetyltransferase: SPISAL_02135.
5-Hydroxykynurenamine => 4,6-Dihydroxyquinoline. 5-Hydroxykynurenamine + H2O + Oxygen <=> 4,6-Dihydroxyquinoline + Ammonia + Hydrogen peroxide + H2O (R04908, EC 1.4.3.4). Catalysed by monoamine oxidase: SPISAL_05160.
Serotonin => 5-Hydroxyindoleacetaldehyde. Serotonin + H2O + Oxygen <=> 5-Hydroxyindoleacetaldehyde + Ammonia + Hydrogen peroxide (R02908, EC 1.4.3.4). Catalysed by monoamine oxidase: SPISAL_05160.
5-Hydroxyindoleacetaldehyde => 5-Hydroxyindoleacetate. 5-Hydroxyindoleacetaldehyde + NAD+ + H2O <=> 5-Hydroxyindoleacetate + H+ + NADH (R04903, EC 1.2.1.3). Catalysed by aldehyde dehydrogenase (NAD+): SPISAL_05365.
Tryptamine => Indole-3-acetaldehyde. Tryptamine + H2O + Oxygen <=> Indole-3-acetaldehyde + Ammonia + Hydrogen peroxide (R02173, EC 1.4.3.4). Catalysed by monoamine oxidase: SPISAL_05160.
